Organism: Saccharum spontaneum
Source: MapMan bin assignment (PLAZA 5.0)

Genes assigned to this bin (4):
Sspon.01G0004190-1A, Sspon.01G0004190-1P, Sspon.01G0004190-2C, Sspon.01G0004190-3D

MapMan bin: RNA processing > organelle machinery > RNA modification > tRNA modification > MnmA pathway > tRNA thiouridylase
Identifier: 16.11.3.1.1.1
Parent bin: RNA processing > organelle machinery > RNA modification > tRNA modification > MnmA pathway
